Organism: Micromonospora globispora. Proteins placed by automatic annotation (unreviewed entries).

Sub-pathway: (S)-malate from fumarate
Step 1 of 1: fumarate hydratase (EC 4.2.1.2). Genes: aspA (DLJ46_19185, A0A317JZY8)
  (S)-malate = fumarate + H2O [RHEA:12460]

Sub-pathway: oxaloacetate from (S)-malate (quinone route)
Step 1 of 1: malate dehydrogenase (quinone) (EC 1.1.5.4). Genes: mqo (DLJ46_11945, A0A317K7U1)
  (S)-malate + a quinone = a quinol + oxaloacetate [RHEA:46012]

Sub-pathway: isocitrate from oxaloacetate
Step 1 of 2: citrate synthase (unknown stereospecificity) (EC 2.3.3.16); citrate (Si)-synthase (EC 2.3.3.1). Genes: DLJ46_26425 (A0A317JUA1)
  oxaloacetate + acetyl-CoA + H2O = citrate + CoA + H(+) [RHEA:16845]
Step 2 of 2: aconitate hydratase (EC 4.2.1.3). Genes: acnA (DLJ46_25790, A0A317JUI4)
  citrate = D-threo-isocitrate [RHEA:10336]

Sub-pathway: succinyl-CoA from 2-oxoglutarate (dehydrogenase route)
Step 1 of 1: dihydrolipoyllysine-residue succinyltransferase (EC 2.3.1.61); oxoglutarate dehydrogenase (succinyl-transferring) (EC 1.2.4.2). Genes: kgd (DLJ46_04285, A0A317KEC4)
  N(6)-[(R)-dihydrolipoyl]-L-lysyl-[protein] + succinyl-CoA = N(6)-[(R)-S(8)-succinyldihydrolipoyl]-L-lysyl-[protein] + CoA [RHEA:15213]
  N(6)-[(R)-lipoyl]-L-lysyl-[protein] + 2-oxoglutarate + H(+) = N(6)-[(R)-S(8)-succinyldihydrolipoyl]-L-lysyl-[protein] + CO2 [RHEA:12188]

Sub-pathway: succinate from succinyl-CoA (ligase route)
Step 1 of 1: succinate--CoA ligase (ADP-forming) (EC 6.2.1.5); succinate--CoA ligase (GDP-forming) (EC 6.2.1.4). Genes: sucC (DLJ46_31735, A0A317JVB5), sucD (DLJ46_31740, A0A317JWB5)
  succinate + ATP + CoA = succinyl-CoA + ADP + phosphate [RHEA:17661]
  GTP + succinate + CoA = succinyl-CoA + GDP + phosphate [RHEA:22120]

Not placed at a step:
Other members. Genes: DLJ46_28285 (A0A317JTI8)

Pathway: tricarboxylic acid cycle (carbohydrate metabolism) in Micromonospora globispora.
